Organism: Ectothiorhodospira mobilis. Proteins placed by automatic annotation (unreviewed entries).

Sub-pathway: IMP from 5-formamido-1-(5-phospho-D-ribosyl)imidazole-4-carboxamide
Step 1 of 1: IMP cyclohydrolase (EC 3.5.4.10); phosphoribosylaminoimidazolecarboxamide formyltransferase (EC 2.1.2.3). Genes: purH (SAMN05421721_11251, A0A1I4S3M7)
  IMP + H2O = 5-formamido-1-(5-phospho-D-ribosyl)imidazole-4-carboxamide [RHEA:18445]
  (6R)-10-formyltetrahydrofolate + 5-amino-1-(5-phospho-beta-D-ribosyl)imidazole-4-carboxamide = 5-formamido-1-(5-phospho-D-ribosyl)imidazole-4-carboxamide + (6S)-5,6,7,8-tetrahydrofolate [RHEA:22192]

Sub-pathway: N(1)-(5-phospho-D-ribosyl)glycinamide from 5-phospho-alpha-D-ribose 1-diphosphate
Step 1 of 2: amidophosphoribosyltransferase (EC 2.4.2.14). Genes: purF (SAMN05421721_1204, A0A1I4SPU3)
  5-phospho-beta-D-ribosylamine + L-glutamate + diphosphate = 5-phospho-alpha-D-ribose 1-diphosphate + L-glutamine + H2O [RHEA:14905]
Step 2 of 2: phosphoribosylamine--glycine ligase (EC 6.3.4.13). Genes: purD (SAMN05421721_11250, A0A1I4S455)
  5-phospho-beta-D-ribosylamine + glycine + ATP = N(1)-(5-phospho-beta-D-ribosyl)glycinamide + ADP + phosphate + H(+) [RHEA:17453]

Sub-pathway: N(2)-formyl-N(1)-(5-phospho-D-ribosyl)glycinamide from N(1)-(5-phospho-D-ribosyl)glycinamide (10-formyl THF route)
Step 1 of 1: phosphoribosylglycinamide formyltransferase 1 (EC 2.1.2.2). Genes: purN (SAMN05421721_11225, A0A1I4S2H7)
  N(1)-(5-phospho-beta-D-ribosyl)glycinamide + (6R)-10-formyltetrahydrofolate = N(2)-formyl-N(1)-(5-phospho-beta-D-ribosyl)glycinamide + (6S)-5,6,7,8-tetrahydrofolate + H(+) [RHEA:15053]

Sub-pathway: 5-amino-1-(5-phospho-D-ribosyl)imidazole from N(2)-formyl-N(1)-(5-phospho-D-ribosyl)glycinamide
Step 1 of 2: phosphoribosylformylglycinamidine synthase (EC 6.3.5.3). Genes: purL (SAMN05421721_1026, A0A1I4PL71)
  N(2)-formyl-N(1)-(5-phospho-beta-D-ribosyl)glycinamide + L-glutamine + ATP + H2O = 2-formamido-N(1)-(5-O-phospho-beta-D-ribosyl)acetamidine + L-glutamate + ADP + phosphate + H(+) [RHEA:17129]
Step 2 of 2: phosphoribosylformylglycinamidine cyclo-ligase (EC 6.3.3.1). Genes: purM (SAMN05421721_11226, A0A1I4S2R8)
  2-formamido-N(1)-(5-O-phospho-beta-D-ribosyl)acetamidine + ATP = 5-amino-1-(5-phospho-beta-D-ribosyl)imidazole + ADP + phosphate + H(+) [RHEA:23032]

Sub-pathway: 5-amino-1-(5-phospho-D-ribosyl)imidazole-4-carboxylate from 5-amino-1-(5-phospho-D-ribosyl)imidazole (N5-CAIR route)
Step 1 of 2: 5-(carboxyamino)imidazole ribonucleotide synthase (EC 6.3.4.18). Genes: purK (SAMN05421721_11919, A0A1I4SN39)
  5-amino-1-(5-phospho-beta-D-ribosyl)imidazole + hydrogencarbonate + ATP = 5-carboxyamino-1-(5-phospho-D-ribosyl)imidazole + ADP + phosphate + 2 H(+) [RHEA:19317]
Step 2 of 2: 5-(carboxyamino)imidazole ribonucleotide mutase (EC 5.4.99.18). Genes: purE (SAMN05421721_11920, A0A1I4SND2)
  5-carboxyamino-1-(5-phospho-D-ribosyl)imidazole + H(+) = 5-amino-1-(5-phospho-D-ribosyl)imidazole-4-carboxylate [RHEA:13193]

Sub-pathway: 5-amino-1-(5-phospho-D-ribosyl)imidazole-4-carboxamide from 5-amino-1-(5-phospho-D-ribosyl)imidazole-4-carboxylate
Step 1 of 2: phosphoribosylaminoimidazolesuccinocarboxamide synthase (EC 6.3.2.6). Genes: purC (SAMN05421721_11921, A0A1I4SN68)
  5-amino-1-(5-phospho-D-ribosyl)imidazole-4-carboxylate + L-aspartate + ATP = (2S)-2-[5-amino-1-(5-phospho-beta-D-ribosyl)imidazole-4-carboxamido]succinate + ADP + phosphate + 2 H(+) [RHEA:22628]
Step 2 of 2: adenylosuccinate lyase (EC 4.3.2.2). Genes: SAMN05421721_102273 (A0A1I4PVX5)
  N(6)-(1,2-dicarboxyethyl)-AMP = fumarate + AMP [RHEA:16853]
  (2S)-2-[5-amino-1-(5-phospho-beta-D-ribosyl)imidazole-4-carboxamido]succinate = 5-amino-1-(5-phospho-beta-D-ribosyl)imidazole-4-carboxamide + fumarate [RHEA:23920]

Sub-pathway: formate from 10-formyl-5,6,7,8-tetrahydrofolate
Step 1 of 1: formyltetrahydrofolate deformylase (EC 3.5.1.10). Genes: purU (SAMN05421721_1098, A0A1I4RPQ2)
  (6R)-10-formyltetrahydrofolate + H2O = (6S)-5,6,7,8-tetrahydrofolate + formate + H(+) [RHEA:19833]

Pathway: IMP biosynthesis via de novo pathway (purine metabolism) in Ectothiorhodospira mobilis.
